One subsystem of EMBL GEMs Desulfovibrio dechloracetivorans BerOc1, a genome-scale metabolic model of Desulfovibrio dechloracetivorans BerOc1: 7 reactions and 15 genes.
The model file names no subsystems; reactions are grouped by the subsystem or pathway that their identifiers have in BiGG, VMH, KEGG or MetaCyc, so a group may be only a fragment of its pathway.

- L-Alanine <=> D-Alanine in the cytosol. Alanine racemase (EC 5.1.1.1), encoded by WP_084641184.1.
- 2-Oxoglutarate + L-Alanine <=> L-Glutamate + Pyruvate in the cytosol. L-alanine transaminase (EC 2.6.1.2), encoded by WP_071543768.1 or WP_071544277.1 or WP_071544295.1.
- 2-Oxoglutarate + L-Aspartate <=> L-Glutamate + Oxaloacetate in the cytosol. Aspartate transaminase (EC 2.6.1.1), encoded by WP_071543990.1 or WP_071544224.1 or WP_071544277.1 or WP_071544906.1 or WP_071545307.1 or WP_071545808.1 or WP_071547395.1.
- L-Asparagine + H2O => L-Aspartate + Ammonium in the cytosol. L-asparaginase (EC 3.5.1.38), encoded by WP_071545186.1.
- L-Aspartate + ATP + L-Glutamine + H2O => AMP + L-Asparagine + L-Glutamate + H+ + Diphosphate in the cytosol. Asparagine synthase (glutamine-hydrolysing) (EC 6.3.5.4), encoded by WP_071545524.1.
- L-Aspartate + H2O + O2 => Hydrogen peroxide + Ammonium + Oxaloacetate in the cytosol. L-aspartate oxidase (EC 1.4.3.2), encoded by WP_071547427.1.
- L-Aspartate => Fumarate + Ammonium in the cytosol. L-aspartase (EC 4.3.1.1), encoded by WP_071544175.1 or WP_071546308.1.

Subsystem: Alanine and Aspartate Metabolism